Pathway: Pentose phosphate pathway - Xanthomonas hortorum pv. gardneri
KEGG pathway xga00030
Organism: Xanthomonas hortorum pv. gardneri (Prokaryotes > Bacteria > other Gammaproteobacteria > Xanthomonas)
Projected from a reference pathway through KEGG orthologs, so not all of it need apply to this organism.
Class: Metabolism > Carbohydrate metabolism

[Pentose phosphate pathway (Pentose phosphate cycle) (module M00004, complete in this genome)]
1. beta-D-Glucose 6-phosphate => D-Glucono-1,5-lactone 6-phosphate. beta-D-Glucose 6-phosphate + NADP+ <=> D-Glucono-1,5-lactone 6-phosphate + NADPH + H+ (R02736, EC 1.1.1.363, 1.1.1.49). Catalysed by glucose-6-phosphate 1-dehydrogenase: BI317_11970, BI317_02235. Alternatively: beta-D-Glucose 6-phosphate + NAD+ <=> D-Glucono-1,5-lactone 6-phosphate + NADH + H+ (R10907, EC 1.1.1.363). Catalysed by glucose-6-phosphate 1-dehydrogenase: BI317_11970, BI317_02235.
2. D-Glucono-1,5-lactone 6-phosphate => 6-Phospho-D-gluconate. D-Glucono-1,5-lactone 6-phosphate + H2O <=> 6-Phospho-D-gluconate (R02035, EC 3.1.1.31). Catalysed by 6-phosphogluconolactonase: BI317_11960.
3. 6-Phospho-D-gluconate => D-Ribulose 5-phosphate. 6-Phospho-D-gluconate + NADP+ <=> D-Ribulose 5-phosphate + CO2 + NADPH + H+ (R01528, EC 1.1.1.44). Catalysed by 6-phosphogluconate dehydrogenase: BI317_20075. Alternatively: 6-Phospho-D-gluconate + NAD+ <=> D-Ribulose 5-phosphate + CO2 + NADH + H+ (R10221, EC 1.1.1.343). Catalysed by 6-phosphogluconate dehydrogenase: BI317_20075.
4. D-Ribulose 5-phosphate <=> D-Xylulose 5-phosphate (R01529, EC 5.1.3.1). Catalysed by ribulose-phosphate 3-epimerase: BI317_21565.
5. From the product of step 3: D-Ribulose 5-phosphate <=> D-Ribose 5-phosphate. D-Ribose 5-phosphate <=> D-Ribulose 5-phosphate (R01056, EC 5.3.1.6). Catalysed by ribose 5-phosphate isomerase A: BI317_19150; ribose 5-phosphate isomerase B: BI317_23940.
6. D-Ribose 5-phosphate + D-Xylulose 5-phosphate <=> Sedoheptulose 7-phosphate + D-Glyceraldehyde 3-phosphate. Sedoheptulose 7-phosphate + D-Glyceraldehyde 3-phosphate <=> D-Ribose 5-phosphate + D-Xylulose 5-phosphate (R01641, EC 2.2.1.1). Catalysed by transketolase: BI317_18955.
7. Sedoheptulose 7-phosphate + D-Glyceraldehyde 3-phosphate <=> D-Erythrose 4-phosphate + D-Fructose 6-phosphate (R08575, EC 2.2.1.2). Catalysed by transaldolase: BI317_05340.
8. D-Erythrose 4-phosphate + D-Xylulose 5-phosphate <=> D-Fructose 6-phosphate + D-Glyceraldehyde 3-phosphate. D-Fructose 6-phosphate + D-Glyceraldehyde 3-phosphate <=> D-Erythrose 4-phosphate + D-Xylulose 5-phosphate (R01067, EC 2.2.1.1). Catalysed by transketolase: BI317_18955.
9. D-Fructose 6-phosphate <=> alpha-D-Glucose 6-phosphate. alpha-D-Glucose 6-phosphate <=> D-Fructose 6-phosphate (R13199, EC 5.3.1.9). Catalysed by glucose-6-phosphate isomerase: BI317_14135.
10. alpha-D-Glucose 6-phosphate <=> beta-D-Glucose 6-phosphate (R02739, EC 5.3.1.9). Catalysed by glucose-6-phosphate isomerase: BI317_14135.

[Entner-Doudoroff pathway, glucose-6P => glyceraldehyde-3P + pyruvate (module M00008, complete in this genome)]
1. beta-D-Glucose 6-phosphate => D-Glucono-1,5-lactone 6-phosphate. Reaction R02736 (BI317_11970, BI317_02235), as in step 1 of module M00004.
2. D-Glucono-1,5-lactone 6-phosphate => 6-Phospho-D-gluconate. Reaction R02035 (BI317_11960), as in step 2 of module M00004.
3. 6-Phospho-D-gluconate => 2-Dehydro-3-deoxy-6-phospho-D-gluconate. 6-Phospho-D-gluconate <=> 2-Dehydro-3-deoxy-6-phospho-D-gluconate + H2O (R02036, EC 4.2.1.12). Catalysed by phosphogluconate dehydratase: BI317_11955.
4. 2-Dehydro-3-deoxy-6-phospho-D-gluconate <=> D-Glyceraldehyde 3-phosphate + Pyruvate (R05605, EC 4.1.2.14). Catalysed by 2-dehydro-3-deoxyphosphogluconate aldolase / (4S)-4-hydroxy-2-oxoglutarate aldolase: BI317_11950.

[Further reactions]
D-Fructose 6-phosphate => D-Fructose 1,6-bisphosphate. ATP + D-Fructose 6-phosphate <=> ADP + D-Fructose 1,6-bisphosphate (R00756, EC 2.7.1.11). Catalysed by ATP-dependent phosphofructokinase / diphosphate-dependent phosphofructokinase: BI317_19295.
D-Fructose 1,6-bisphosphate <=> D-Glyceraldehyde 3-phosphate. D-Fructose 1,6-bisphosphate <=> Glycerone phosphate + D-Glyceraldehyde 3-phosphate (R01068, EC 4.1.2.13). Catalysed by fructose-bisphosphate aldolase, class I: BI317_18805.
D-Ribose 5-phosphate <=> 5-Phospho-alpha-D-ribose 1-diphosphate. ATP + D-Ribose 5-phosphate <=> AMP + 5-Phospho-alpha-D-ribose 1-diphosphate (R01049, EC 2.7.6.1). Catalysed by ribose-phosphate pyrophosphokinase: BI317_05545.
2-Dehydro-3-deoxy-D-gluconate => 2-Dehydro-3-deoxy-6-phospho-D-gluconate. ATP + 2-Dehydro-3-deoxy-D-gluconate <=> ADP + 2-Dehydro-3-deoxy-6-phospho-D-gluconate (R01541, EC 2.7.1.45). Catalysed by 2-dehydro-3-deoxygluconokinase: BI317_01020.
D-Fructose 6-phosphate <=> D-Fructose 1,6-bisphosphate. Diphosphate + D-Fructose 6-phosphate <=> Orthophosphate + D-Fructose 1,6-bisphosphate (R00764, EC 2.7.1.90). Catalysed by ATP-dependent phosphofructokinase / diphosphate-dependent phosphofructokinase: BI317_19295.
D-Fructose 1,6-bisphosphate => D-Fructose 6-phosphate. D-Fructose 1,6-bisphosphate + H2O <=> D-Fructose 6-phosphate + Orthophosphate (R00762, EC 3.1.3.11). Catalysed by fructose-1,6-bisphosphatase I: BI317_00895.
alpha-D-Glucose 6-phosphate <=> beta-D-Fructose 6-phosphate (R02740, EC 5.3.1.9). Catalysed by glucose-6-phosphate isomerase: BI317_14135.
D-Gluconic acid => 6-Phospho-D-gluconate. ATP + D-Gluconic acid <=> ADP + 6-Phospho-D-gluconate (R01737, EC 2.7.1.12). Catalysed by gluconokinase: BI317_01720.
D-Gluconic acid <=> 2-Keto-D-gluconic acid. D-Gluconic acid + NADP+ <=> 2-Keto-D-gluconic acid + NADPH + H+ (R01739, EC 1.1.1.215). Catalysed by glyoxylate/hydroxypyruvate/2-ketogluconate reductase: BI317_09025.
D-Glucono-1,5-lactone => D-Gluconic acid. D-Glucono-1,5-lactone + H2O <=> D-Gluconic acid (R01519, EC 3.1.1.17). Catalysed by gluconolactonase: BI317_01510, BI317_05260.
alpha-D-Ribose 1-phosphate <=> D-Ribose 5-phosphate (R01057, EC 5.4.2.2). Catalysed by phosphomannomutase / phosphoglucomutase: BI317_02960, BI317_04180.
D-Glucose => D-Glucono-1,5-lactone. D-Glucose + Ubiquinone <=> D-Glucono-1,5-lactone + Ubiquinol (R06620, EC 1.1.5.2). Catalysed by quinoprotein glucose dehydrogenase: BI317_18060.

[Modules complete in this genome]
Glucuronate degradation, glucuronate => pyruvate + glyceraldehyde-3P (M00061)
Pentose phosphate pathway (Pentose phosphate cycle) (M00004)
PRPP biosynthesis, ribose-5P => PRPP (M00005)
Pentose phosphate pathway, oxidative phase, glucose-6P => ribulose-5P (M00006)
Pentose phosphate pathway, non-oxidative phase, fructose-6P => ribose-5P (M00007)
Entner-Doudoroff pathway, glucose-6P => glyceraldehyde-3P + pyruvate (M00008)
